Organism: Chenopodium quinoa
Source: MapMan bin assignment (PLAZA 5.0)

Genes assigned to this bin (1):
- AUR62009882

MapMan bin: Protein homeostasis > autophagy > phagophore expansion > ATG12-ATG5-ATG16 conjugation system > ubiquitin-fold protein (ATG12)
Identifier: 19.3.3.3.1
Parent bin: Protein homeostasis > autophagy > phagophore expansion > ATG12-ATG5-ATG16 conjugation system
